Organism: Capsella grandiflora
Source: PlantRegMap
Method: promoter scan with the factor's binding motif, no further support

Genes with the motif in their promoter (209):
Cagra.1905s0001, Cagra.3519s0014, Cagra.0448s0026, Cagra.0562s0009, Cagra.13365s0007, Cagra.3501s0166, Cagra.3694s0004, Cagra.0534s0035, Cagra.0568s0001, Cagra.7354s0008, Cagra.9677s0001, Cagra.8632s0009, Cagra.4395s0202, Cagra.4960s0002, Cagra.1150s0012, Cagra.19067s0001, Cagra.6420s0003, Cagra.5905s0007, Cagra.1206s0001, Cagra.1268s0046, Cagra.0248s0095, Cagra.3706s0028, Cagra.0897s0018, Cagra.2231s0009, Cagra.0086s0044,
Cagra.8284s0006, Cagra.3366s0021, Cagra.5414s0027, Cagra.0844s0044, Cagra.6011s0016, Cagra.1361s0045, Cagra.1085s0050, Cagra.3957s0010, Cagra.0094s0008, Cagra.2460s0001, Cagra.11654s0001, Cagra.5224s0007, Cagra.0154s0020, Cagra.2515s0028, Cagra.1372s0030, Cagra.0406s0006, Cagra.0003s0028, Cagra.3501s0095, Cagra.2400s0001, Cagra.0096s0048, Cagra.0056s0007, Cagra.0943s0007, Cagra.1968s0065, Cagra.2420s0009, Cagra.8874s0002,
Cagra.2197s0008, Cagra.1225s0067, Cagra.2306s0016, Cagra.3356s0088, Cagra.0562s0057, Cagra.1226s0103, Cagra.21735s0001, Cagra.3262s0008, Cagra.7127s0005, Cagra.21986s0010, Cagra.0769s0022, Cagra.16435s0020, Cagra.0609s0002, Cagra.3527s0034, Cagra.0664s0081, Cagra.1671s0365, Cagra.0278s0001, Cagra.3706s0047, Cagra.5954s0015, Cagra.0157s0014, Cagra.7534s0004, Cagra.0004s0002, Cagra.3519s0008, Cagra.0664s0076, Cagra.0026s0012,
Cagra.0635s0045, Cagra.0133s0084, Cagra.3392s0019, Cagra.25683s0001, Cagra.7286s0012, Cagra.2460s0018, Cagra.3527s0048, Cagra.6160s0005, Cagra.0568s0061, Cagra.2007s0046, Cagra.1508s0070, Cagra.0891s0094, Cagra.1561s0040, Cagra.4268s0010, Cagra.7167s0014, Cagra.2460s0012, Cagra.0417s0012, Cagra.1822s0042, Cagra.3467s0053, Cagra.9501s0013, Cagra.4925s0003, Cagra.1595s0028, Cagra.12963s0002, Cagra.4082s0009, Cagra.16630s0005,
Cagra.3823s0023, Cagra.0154s0038, Cagra.6952s0021, Cagra.3802s0005, Cagra.3366s0016, Cagra.1671s0154, Cagra.8707s0003, Cagra.0114s0015, Cagra.3527s0056, Cagra.1150s0036, Cagra.4701s0003, Cagra.3392s0020, Cagra.2098s0010, Cagra.1365s0123, Cagra.12637s0001, Cagra.0301s0053, Cagra.0495s0058, Cagra.2629s0007, Cagra.0133s0089, Cagra.0834s0050, Cagra.0096s0006, Cagra.16630s0006, Cagra.2968s0001, Cagra.9632s0001, Cagra.0684s0029,
Cagra.6677s0013, Cagra.3346s0016, Cagra.2625s0018, Cagra.0355s0004, Cagra.1822s0041, Cagra.1561s0052, Cagra.0228s0001, Cagra.13923s0003, Cagra.1671s0358, Cagra.8635s0001, Cagra.0891s0080, Cagra.0888s0031, Cagra.0345s0008, Cagra.2767s0013, Cagra.0077s0010, Cagra.1043s0027, Cagra.1655s0040, Cagra.0891s0003, Cagra.0094s0021, Cagra.4122s0005, Cagra.0534s0037, Cagra.0878s0013, Cagra.8694s0001, Cagra.0402s0081, Cagra.0664s0042,
Cagra.0050s0131, Cagra.3364s0018, Cagra.4395s0058, Cagra.3501s0100, Cagra.1961s0088, Cagra.1508s0130, Cagra.0888s0030, Cagra.0003s0036, Cagra.0860s0028, Cagra.20997s0001, Cagra.0133s0097, Cagra.0216s0024, Cagra.4701s0004, Cagra.2494s0003, Cagra.6160s0006, Cagra.6981s0003, Cagra.3501s0167, Cagra.0824s0069, Cagra.4247s0024, Cagra.3449s0007, Cagra.1508s0060, Cagra.5647s0043, Cagra.9217s0002, Cagra.0824s0115, Cagra.0596s0044,
Cagra.8641s0007, Cagra.0629s0002, Cagra.3807s0051, Cagra.0666s0007, Cagra.0684s0028, Cagra.4031s0031, Cagra.0834s0030, Cagra.6677s0003, Cagra.1595s0017, Cagra.0147s0022, Cagra.0050s0020, Cagra.9757s0005, Cagra.5392s0002, Cagra.0568s0002, Cagra.2231s0004, Cagra.3346s0020, Cagra.5058s0011, Cagra.1043s0028, Cagra.2324s0001, Cagra.0891s0019, Cagra.2481s0005, Cagra.0844s0043, Cagra.2117s0015, Cagra.0926s0051, Cagra.27264s0001,
Cagra.15150s0001, Cagra.0796s0024, Cagra.12501s0004, Cagra.2864s0005, Cagra.2246s0002, Cagra.1671s0097, Cagra.4739s0015, Cagra.6170s0008, Cagra.1618s0010

Regulon: Cagra.0050s0032 targets
